EMBL GEMs Jannaschia faecimaris DSM 100420: Fatty acid activation
Organism: Jannaschia faecimaris DSM 100420
3 reactions and 3 genes.
The model file names no subsystems; reactions are grouped by the subsystem or pathway that their identifiers have in BiGG, VMH, KEGG or MetaCyc, so a group may be only a fragment of its pathway.

1. Fatty acid  CoA ligase  hexadecanoate, EC 6.2.1.3
   ATP + CoA + Hexadecanoate (n-C16:0) → AMP + Palmitoyl-CoA (n-C16:0CoA) + Diphosphate  (cytosol)
   Genes: WP_092641552.1 or WP_092644746.1 or WP_092645623.1

2. Fatty acid  CoA ligase  hexadecenoate
   ATP + CoA + Hexadecenoate (n-C16:1) → AMP + Hexadecenoyl-CoA (n-C16:1CoA) + Diphosphate  (cytosol)
   Genes: WP_092641552.1 or WP_092645623.1

3. Fatty acid  CoA ligase  octadecenoate
   ATP + CoA + Octadecenoate (n-C18:1) → AMP + Octadecenoyl-CoA (n-C18:1CoA) + Diphosphate  (cytosol)
   Genes: WP_092641552.1 or WP_092645623.1

Genes: WP_092641552.1, WP_092644746.1, WP_092645623.1